One subsystem of AGORA2 Actinomyces massiliensis F0489, a genome-scale metabolic model of Actinomyces massiliensis F0489, version 2.01: 3 reactions and 3 genes.

- ATP + D-glycerate → 3-Phospho-D-glycerate + ADP + H+ in the cytosol. ATP:(R)-Glycerate 3-Phosphotransferase Ec:2.7.1.31, encoded by HMPREF1318_RS04875 or HMPREF1318_RS13475. MetaNetX MNXR2756.
- Isocitrate + NADP+ ⇌ oxalatosuccinate(3-) + H+ + NADPH in the cytosol. Isocitrate:NADP+ Oxidoreductase (Decarboxylating) Ec:1.1.1.42, encoded by HMPREF1318_RS10715. KEGG R01899; MetaNetX MNXR105340.
- oxalatosuccinate(3-) + H+ → 2-Oxoglutarate + CO2 in the cytosol. Oxalosuccinate:NADP+ Oxidoreductase (Decarboxylating) Ec:1.1.1.42, encoded by HMPREF1318_RS10715. KEGG R00268; MetaNetX MNXR105305.

Subsystem: Unassigned